DTDP-L-rhamnose biosynthesis in Sphingomonas oligophenolica

Class: Carbohydrate biosynthesis. Proteins placed by automatic annotation (unreviewed entries).

Member: dTDP-4-dehydrorhamnose 3,5-epimerase (EC 5.1.3.13). Genes: rfbC (EAH84_12230, A0A502CGH1)
  dTDP-4-dehydro-6-deoxy-alpha-D-glucose = dTDP-4-dehydro-beta-L-rhamnose [RHEA:16969]
Member: dTDP-4-dehydrorhamnose reductase (EC 1.1.1.133). Genes: rfbD (EAH84_12220, A0A502CFN7)
  dTDP-beta-L-rhamnose + NADP(+) = dTDP-4-dehydro-beta-L-rhamnose + NADPH + H(+) [RHEA:21796]
